A KEGG organism pathway
Organism: Paenibacillus lycopersici (Prokaryotes > Bacteria > Bacilli > Paenibacillus)
The steps and any description are KEGG's general ones. This genome's genes are matched to them by orthology.

Reactions
  L-Tyrosine => L-Tyrosyl-tRNA(Tyr). ATP + L-Tyrosine + tRNA(Tyr) <=> AMP + Diphosphate + L-Tyrosyl-tRNA(Tyr) (R02918, EC 6.1.1.1). Catalysed by tyrosyl-tRNA synthetase: GXP70_19040, GXP70_21855.
  L-Alanine => L-Alanyl-tRNA. ATP + L-Alanine + tRNA(Ala) <=> AMP + Diphosphate + L-Alanyl-tRNA (R03038, EC 6.1.1.7). Catalysed by alanyl-tRNA synthetase: GXP70_16210, alaS (GXP70_19905).
  L-Arginine => L-Arginyl-tRNA(Arg). ATP + L-Arginine + tRNA(Arg) <=> AMP + Diphosphate + L-Arginyl-tRNA(Arg) (R03646, EC 6.1.1.19). Catalysed by arginyl-tRNA synthetase: GXP70_01995, argS (GXP70_24545).
  L-Asparagine => L-Asparaginyl-tRNA(Asn). ATP + L-Asparagine + tRNA(Asn) <=> AMP + Diphosphate + L-Asparaginyl-tRNA(Asn) (R03648, EC 6.1.1.22). Catalysed by asparaginyl-tRNA synthetase: asnS (GXP70_11955).
  L-Asparaginyl-tRNA(Asn) => L-Aspartyl-tRNA(Asn). L-Asparaginyl-tRNA(Asn) + L-Glutamate + Orthophosphate + ADP <=> L-Aspartyl-tRNA(Asn) + L-Glutamine + ATP + H2O (R04212, EC 6.3.5.6). Catalysed by aspartyl-tRNA(Asn)/glutamyl-tRNA(Gln) amidotransferase subunit A: gatA (GXP70_24975); aspartyl-tRNA(Asn)/glutamyl-tRNA(Gln) amidotransferase subunit B: gatB (GXP70_24970); aspartyl-tRNA(Asn)/glutamyl-tRNA(Gln) amidotransferase subunit C: gatC (GXP70_24980).
  L-Cysteine => L-Cysteinyl-tRNA(Cys). ATP + L-Cysteine + tRNA(Cys) <=> AMP + Diphosphate + L-Cysteinyl-tRNA(Cys) (R03650, EC 6.1.1.16). Catalysed by cysteinyl-tRNA synthetase: GXP70_27785.
  L-Glutamate => L-Glutamyl-tRNA(Gln). ATP + L-Glutamate + tRNA(Gln) <=> AMP + Diphosphate + L-Glutamyl-tRNA(Gln) (R03651, EC 6.1.1.24). Catalysed by nondiscriminating glutamyl-tRNA synthetase: GXP70_27795.
  L-Glutamine => Glutaminyl-tRNA. ATP + L-Glutamine + tRNA(Gln) <=> AMP + Diphosphate + Glutaminyl-tRNA (R03652, EC 6.1.1.18). Catalysed by glutaminyl-tRNA synthetase: GXP70_16365, GXP70_28775.
  Glutaminyl-tRNA => L-Glutamyl-tRNA(Gln). Glutaminyl-tRNA + L-Glutamate + Orthophosphate + ADP <=> L-Glutamyl-tRNA(Gln) + L-Glutamine + ATP + H2O (R03905, EC 6.3.5.7). Catalysed by aspartyl-tRNA(Asn)/glutamyl-tRNA(Gln) amidotransferase subunit A: gatA; aspartyl-tRNA(Asn)/glutamyl-tRNA(Gln) amidotransferase subunit B: gatB; aspartyl-tRNA(Asn)/glutamyl-tRNA(Gln) amidotransferase subunit C: gatC.
  Glycine => Glycyl-tRNA(Gly). ATP + Glycine + tRNA(Gly) <=> AMP + Diphosphate + Glycyl-tRNA(Gly) (R03654, EC 6.1.1.14). Catalysed by glycyl-tRNA synthetase alpha chain: glyQ (GXP70_10360); glycyl-tRNA synthetase beta chain: GXP70_10365; glycyl-tRNA synthetase: GXP70_26395.
  L-Histidine => L-Histidyl-tRNA(His). ATP + L-Histidine + tRNA(His) <=> AMP + Diphosphate + L-Histidyl-tRNA(His) (R03655, EC 6.1.1.21). Catalysed by histidyl-tRNA synthetase: GXP70_16825, GXP70_19970.
  L-Isoleucine => L-Isoleucyl-tRNA(Ile). ATP + L-Isoleucine + tRNA(Ile) <=> AMP + Diphosphate + L-Isoleucyl-tRNA(Ile) (R03656, EC 6.1.1.5). Catalysed by isoleucyl-tRNA synthetase: GXP70_10730.
  L-Leucine => L-Leucyl-tRNA. ATP + L-Leucine + tRNA(Leu) <=> AMP + Diphosphate + L-Leucyl-tRNA (R03657, EC 6.1.1.4). Catalysed by leucyl-tRNA synthetase: GXP70_10035.
  L-Lysine => L-Lysyl-tRNA. ATP + L-Lysine + tRNA(Lys) <=> AMP + Diphosphate + L-Lysyl-tRNA (R03658, EC 6.1.1.6). Catalysed by lysyl-tRNA synthetase, class II: lysS (GXP70_01180), lysS (GXP70_15090).
  L-Methionine => L-Methionyl-tRNA. ATP + L-Methionine + tRNA(Met) <=> AMP + Diphosphate + L-Methionyl-tRNA (R03659, EC 6.1.1.10). Catalysed by methionyl-tRNA synthetase: metG (GXP70_11055), GXP70_13100.
  L-Methionyl-tRNA + 10-Formyltetrahydrofolate <=> Tetrahydrofolate + N-Formylmethionyl-tRNA (R03940, EC 2.1.2.9). Catalysed by methionyl-tRNA formyltransferase: GXP70_18815.
  L-Phenylalanine => L-Phenylalanyl-tRNA(Phe). ATP + L-Phenylalanine + tRNA(Phe) <=> AMP + Diphosphate + L-Phenylalanyl-tRNA(Phe) (R03660, EC 6.1.1.20). Catalysed by phenylalanyl-tRNA synthetase alpha chain: pheS (GXP70_23610); phenylalanyl-tRNA synthetase beta chain: GXP70_23605.
  L-Proline => L-Prolyl-tRNA(Pro). ATP + L-Proline + tRNA(Pro) <=> AMP + Diphosphate + L-Prolyl-tRNA(Pro) (R03661, EC 6.1.1.15). Catalysed by prolyl-tRNA synthetase: GXP70_12775, GXP70_17100.
  L-Serine => L-Seryl-tRNA(Ser). ATP + L-Serine + tRNA(Ser) <=> AMP + Diphosphate + L-Seryl-tRNA(Ser) (R03662, EC 6.1.1.11). Catalysed by seryl-tRNA synthetase: serS (GXP70_01235), serS (GXP70_17730).
  L-Threonine => L-Threonyl-tRNA(Thr). ATP + L-Threonine + tRNA(Thr) <=> AMP + Diphosphate + L-Threonyl-tRNA(Thr) (R03663, EC 6.1.1.3). Catalysed by threonyl-tRNA synthetase: thrS (GXP70_08985), thrS (GXP70_19175).
  L-Tryptophan => L-Tryptophanyl-tRNA(Trp). ATP + L-Tryptophan + tRNA(Trp) <=> AMP + Diphosphate + L-Tryptophanyl-tRNA(Trp) (R03664, EC 6.1.1.2). Catalysed by tryptophanyl-tRNA synthetase: trpS (GXP70_08600), trpS (GXP70_25295).
  L-Valine => L-Valyl-tRNA(Val). ATP + L-Valine + tRNA(Val) <=> AMP + Diphosphate + L-Valyl-tRNA(Val) (R03665, EC 6.1.1.9). Catalysed by valyl-tRNA synthetase: GXP70_20265.
  L-Aspartate => L-Aspartyl-tRNA(Asp). tRNA(Asp) + L-Aspartate + ATP <=> L-Aspartyl-tRNA(Asp) + Diphosphate + AMP (R05577, EC 6.1.1.12). Catalysed by aspartyl-tRNA synthetase: aspS (GXP70_19965).
  L-Glutamate => L-Glutamyl-tRNA(Glu). tRNA(Glu) + L-Glutamate + ATP <=> L-Glutamyl-tRNA(Glu) + Diphosphate + AMP (R05578, EC 6.1.1.17, 6.1.1.24). Catalysed by glutamyl-tRNA synthetase: GXP70_16725; nondiscriminating glutamyl-tRNA synthetase: GXP70_27795.
  L-Serine => L-Seryl-tRNA(Sec). ATP + L-Serine + tRNA(Sec) <=> AMP + Diphosphate + L-Seryl-tRNA(Sec) (R08218, EC 6.1.1.11). Catalysed by seryl-tRNA synthetase: serS.
  L-Seryl-tRNA(Sec) => L-Selenocysteinyl-tRNA(Sec). L-Seryl-tRNA(Sec) + Selenophosphoric acid <=> L-Selenocysteinyl-tRNA(Sec) + Orthophosphate (R08219, EC 2.9.1.1). Catalysed by L-seryl-tRNA(Ser) seleniumtransferase: GXP70_05710.

Other genes on the map
  GXP70_00840: tRNA-Ala [K14218]
  GXP70_01195: tRNA-Ala [K14218]
  GXP70_21400: tRNA-Ala [K14218]
  GXP70_24925: tRNA-Ala [K14218]
  GXP70_27865: tRNA-Ala [K14218]
  GXP70_01275: tRNA-Arg [K14219]
  GXP70_02250: tRNA-Arg [K14219]
  GXP70_05565: tRNA-Arg [K14219]
  GXP70_20365: tRNA-Arg [K14219]
  GXP70_24845: tRNA-Arg [K14219]
  GXP70_27410: tRNA-Arg [K14219]
  GXP70_02420: tRNA-Asn [K14220]
  GXP70_05510: tRNA-Asn [K14220]
  GXP70_08395: tRNA-Asn [K14220]
  GXP70_24915: tRNA-Asn [K14220]
  GXP70_27455: tRNA-Asn [K14220]
  GXP70_02100: tRNA-Asp [K14221]
  GXP70_02445: tRNA-Asp [K14221]
  GXP70_05535: tRNA-Asp [K14221]
  GXP70_16730: tRNA-Asp [K14221]
  GXP70_24890: tRNA-Asp [K14221]
  GXP70_02485: tRNA-Cys [K14222]
  GXP70_24850: tRNA-Cys [K14222]
  GXP70_02460: tRNA-Gln [K14223]
  GXP70_24860: tRNA-Gln [K14223]
  GXP70_27435: tRNA-Gln [K14223]
  GXP70_02430: tRNA-Glu [K14224]
  GXP70_05520: tRNA-Glu [K14224]
  GXP70_08405: tRNA-Glu [K14224]
  GXP70_08415: tRNA-Glu [K14224]
  GXP70_24905: tRNA-Glu [K14224]
  GXP70_27445: tRNA-Glu [K14224]
  GXP70_02480: tRNA-Gly [K14225]
  GXP70_05560: tRNA-Gly [K14225]
  GXP70_20370: tRNA-Gly [K14225]
  GXP70_22745: tRNA-Gly [K14225]
  GXP70_24855: tRNA-Gly [K14225]
  GXP70_27400: tRNA-Gly [K14225]
  GXP70_27415: tRNA-Gly [K14225]
  GXP70_22750: tRNA-His [K14226]
  GXP70_24865: tRNA-His [K14226]
  GXP70_00835: tRNA-Ile [K14227]
  GXP70_01190: tRNA-Ile [K14227]
  GXP70_24930: tRNA-Ile [K14227]
  GXP70_02470: tRNA-Leu [K14228]
  GXP70_02475: tRNA-Leu [K14228]
  GXP70_05555: tRNA-Leu [K14228]
  GXP70_08410: tRNA-Leu [K14228]
  GXP70_08425: tRNA-Leu [K14228]
  GXP70_10860: tRNA-Leu [K14228]
  GXP70_19505: tRNA-Leu [K14228]
  GXP70_19595: tRNA-Leu [K14228]
  GXP70_19615: tRNA-Leu [K14228]
  GXP70_24840: tRNA-Leu [K14228]
  GXP70_27425: tRNA-Leu [K14228]
  GXP70_02115: tRNA-Lys [K14229]
  GXP70_02465: tRNA-Lys [K14229]
  GXP70_05550: tRNA-Lys [K14229]
  GXP70_08420: tRNA-Lys [K14229]
  GXP70_23105: tRNA-Lys [K14229]
  GXP70_27430: tRNA-Lys [K14229]
  GXP70_02090: tRNA-Met [K14230]
  GXP70_02440: tRNA-Met [K14230]
  GXP70_05530: tRNA-Met [K14230]
  GXP70_10850: tRNA-Met [K14230]
  GXP70_10855: tRNA-Ile [K14230]
  GXP70_24895: tRNA-Met [K14230]
  GXP70_02105: tRNA-Phe [K14231]
  GXP70_05540: tRNA-Phe [K14231]
  GXP70_24885: tRNA-Phe [K14231]
  GXP70_02490: tRNA-Pro [K14232]
  GXP70_05570: tRNA-Pro [K14232]
  GXP70_11685: tRNA-Pro [K14232]
  GXP70_19405: tRNA-Pro [K14232]
  GXP70_27405: tRNA-Pro [K14232]
  GXP70_00705: tRNA-Ser [K14233]
  GXP70_01240: tRNA-Ser [K14233]
  GXP70_02425: tRNA-Ser [K14233]
  GXP70_05515: tRNA-Ser [K14233]
  GXP70_08400: tRNA-Ser [K14233]
  GXP70_24910: tRNA-Ser [K14233]
  GXP70_02450: tRNA-Thr [K14234]
  GXP70_03940: tRNA-Thr [K14234]
  GXP70_05545: tRNA-Thr [K14234]
  GXP70_19400: tRNA-Thr [K14234]
  GXP70_24880: tRNA-Thr [K14234]
  GXP70_27450: tRNA-Thr [K14234]
  GXP70_24870: tRNA-Trp [K14235]
  GXP70_02110: tRNA-Tyr [K14236]
  GXP70_02455: tRNA-Tyr [K14236]
  GXP70_24875: tRNA-Tyr [K14236]
  GXP70_02095: tRNA-Val [K14237]
  GXP70_02435: tRNA-Val [K14237]
  GXP70_05525: tRNA-Val [K14237]
  GXP70_10910: tRNA-Val [K14237]
  GXP70_10945: tRNA-Val [K14237]
  GXP70_24900: tRNA-Val [K14237]
  GXP70_27440: tRNA-Val [K14237]

This pathway is Aminoacyl-tRNA biosynthesis - Paenibacillus lycopersici.
KEGG pathway plyc00970
Class: Genetic Information Processing > Translation
